Pathway: Arginine and proline metabolism - Kitasatospora albolonga
KEGG pathway kab00330
Organism: Kitasatospora albolonga (Prokaryotes > Bacteria > Actinomycetota > Kitasatospora)
Genes are placed on KEGG's reference pathway by orthology. The organism may not use every step.
Class: Metabolism > Amino acid metabolism

## Proline metabolism (module M00972, complete in this genome)
1) L-Ornithine <=> L-Glutamate 5-semialdehyde. L-Ornithine + 2-Oxoglutarate <=> L-Glutamate 5-semialdehyde + L-Glutamate (R00667, EC 2.6.1.13). Catalysed by ornithine--oxo-acid transaminase: B7C62_22805, B7C62_32725.
2) L-Glutamate 5-semialdehyde <=> (S)-1-Pyrroline-5-carboxylate. L-Glutamate 5-semialdehyde <=> (S)-1-Pyrroline-5-carboxylate + H2O (R03314). Non-enzymatic.
3) (S)-1-Pyrroline-5-carboxylate <=> L-Proline. L-Proline + NAD+ <=> (S)-1-Pyrroline-5-carboxylate + NADH + H+ (R01248, EC 1.5.1.2). Catalysed by pyrroline-5-carboxylate reductase: B7C62_14265. Alternatively: L-Proline + NADP+ <=> (S)-1-Pyrroline-5-carboxylate + NADPH + H+ (R01251, EC 1.5.1.2). Catalysed by pyrroline-5-carboxylate reductase: B7C62_14265.
4) L-Proline => (S)-1-Pyrroline-5-carboxylate. L-Proline + Quinone <=> (S)-1-Pyrroline-5-carboxylate + Hydroquinone (R01253, EC 1.5.5.2). Catalysed by proline dehydrogenase: B7C62_26795.

## Proline biosynthesis, glutamate => proline (module M00015, complete in this genome)
1) L-Glutamate => L-Glutamyl 5-phosphate. ATP + L-Glutamate <=> ADP + L-Glutamyl 5-phosphate (R00239, EC 2.7.2.11). Catalysed by glutamate 5-kinase: B7C62_09580.
2) L-Glutamyl 5-phosphate => L-Glutamate 5-semialdehyde. L-Glutamate 5-semialdehyde + Orthophosphate + NADP+ <=> L-Glutamyl 5-phosphate + NADPH + H+ (R03313, EC 1.2.1.41). Catalysed by glutamate-5-semialdehyde dehydrogenase: B7C62_09570.
3) L-Glutamate 5-semialdehyde <=> (S)-1-Pyrroline-5-carboxylate. L-Glutamate 5-semialdehyde <=> (S)-1-Pyrroline-5-carboxylate + H2O (R03314). Non-enzymatic.
4) (S)-1-Pyrroline-5-carboxylate <=> L-Proline. Reaction R01251 (B7C62_14265), as in step 3 of module M00972.

## GABA biosynthesis, eukaryotes, putrescine => GABA (module M00135, complete in this genome)
1) Putrescine => N-Acetylputrescine. Reaction R01156. No gene is listed for this step.
2) N-Acetylputrescine => N4-Acetylaminobutanal. N-Acetylputrescine + H2O + Oxygen <=> N4-Acetylaminobutanal + Ammonia + Hydrogen peroxide (R04025, EC 1.4.3.4). Catalysed by monoamine oxidase: B7C62_09915.
3) N4-Acetylaminobutanal => 4-Acetamidobutanoate. N4-Acetylaminobutanal + NAD+ + H2O <=> 4-Acetamidobutanoate + NADH + H+ (R05050, EC 1.2.1.3). Catalysed by aldehyde dehydrogenase (NAD+): B7C62_03855, B7C62_05290, B7C62_08470, B7C62_09910, B7C62_14640, B7C62_23155.
4) 4-Acetamidobutanoate => 4-Aminobutanoate. Reaction R01987. No gene is listed for this step.

## Polyamine biosynthesis, arginine => ornithine => putrescine (module M00134, partly present)
1) L-Arginine => L-Ornithine. L-Arginine + H2O <=> L-Ornithine + Urea (R00551, EC 3.5.3.1). Catalysed by arginase: B7C62_31760. Alternatively: L-Arginine + 2 H2O <=> L-Ornithine + CO2 + 2 Ammonia (R13308, EC 3.5.3.27). Catalysed by arginine dihydrolase: B7C62_08160, B7C62_31600, B7C62_33865.
2) L-Ornithine => Putrescine. Reaction R00670. No gene is listed for this step.

## Polyamine biosynthesis, arginine => agmatine => putrescine => spermidine (module M00133, partly present)
1) L-Arginine => Agmatine. L-Arginine <=> Agmatine + CO2 (R00566, EC 4.1.1.19). Catalysed by arginine decarboxylase: B7C62_02235.
2) Agmatine => Putrescine. Reaction R01157. No gene is listed for this step.
3) New starting compound: S-Adenosyl-L-methionine => S-Adenosylmethioninamine. Reaction R00178. No gene is listed for this step.
4) S-Adenosylmethioninamine + Putrescine => Spermidine. S-Adenosylmethioninamine + Putrescine <=> 5'-Methylthioadenosine + Spermidine (R01920, EC 2.5.1.16). Catalysed by spermidine synthase: B7C62_15540.

## Further reactions
* L-Arginine <=> Guanidinoacetate. L-Arginine + Glycine <=> L-Ornithine + Guanidinoacetate (R00565, EC 2.1.4.1). Catalysed by glycine amidinotransferase: B7C62_08835, B7C62_33385.
* L-Glutamate 5-semialdehyde => L-Glutamate. L-Glutamate 5-semialdehyde + NADP+ + H2O <=> L-Glutamate + NADPH + H+ (R13148, EC 1.2.1.88). Catalysed by 1-pyrroline-5-carboxylate dehydrogenase: B7C62_26800.
* 4-Guanidinobutanamide => 4-Guanidinobutanoate. 4-Guanidinobutanamide + H2O <=> 4-Guanidinobutanoate + Ammonia (R03180, EC 3.5.1.4). Catalysed by amidase: B7C62_30970, B7C62_31300.
* 4-Aminobutanoate => 4-Guanidinobutanoate. L-Arginine + 4-Aminobutanoate <=> L-Ornithine + 4-Guanidinobutanoate (R01989, EC 2.1.4.1). Catalysed by glycine amidinotransferase: B7C62_08835, B7C62_33385.
* Agmatine => N-Carbamoylputrescine. Agmatine + H2O <=> N-Carbamoylputrescine + Ammonia (R01416, EC 3.5.3.12). Catalysed by agmatine deiminase: B7C62_01120, B7C62_26840.
* N-Carbamoylputrescine => Putrescine. N-Carbamoylputrescine + H2O <=> Putrescine + CO2 + Ammonia (R01152, EC 3.5.1.53). Catalysed by N-carbamoylputrescine amidase: B7C62_16095.
* 4-Aminobutyraldehyde => 4-Aminobutanoate. 4-Aminobutyraldehyde + NADP+ + H2O <=> 4-Aminobutanoate + NADPH + H+ (R01986, EC 1.2.1.3). Catalysed by aldehyde dehydrogenase (NAD+): B7C62_03855, B7C62_05290, B7C62_08470, B7C62_09910, B7C62_14640, B7C62_23155.
* 4-Aminobutyraldehyde => 4-Aminobutanoate. 4-Aminobutyraldehyde + NAD+ + H2O <=> 4-Aminobutanoate + NADH + H+ (R02549, EC 1.2.1.3). Catalysed by aldehyde dehydrogenase (NAD+): B7C62_03855, B7C62_05290, B7C62_08470, B7C62_09910, B7C62_14640, B7C62_23155.
* Putrescine => N-Acetylputrescine. Acetyl-CoA + Putrescine <=> CoA + N-Acetylputrescine (R01154, EC 2.3.1.57). Catalysed by diamine N-acetyltransferase: B7C62_05155, B7C62_12935.
* Creatinine => N-Methylhydantoin. Creatinine + H2O <=> N-Methylhydantoin + Ammonia (R02922, EC 3.5.4.21). Catalysed by cytosine/creatinine deaminase: B7C62_21775.
* L-Glutamate 5-semialdehyde => L-Glutamate. L-Glutamate 5-semialdehyde + NAD+ + H2O <=> L-Glutamate + NADH + H+ (R00245, EC 1.2.1.88). Catalysed by 1-pyrroline-5-carboxylate dehydrogenase: B7C62_26800.
* (S)-1-Pyrroline-5-carboxylate => L-Glutamate. (S)-1-Pyrroline-5-carboxylate + NAD+ + 2 H2O <=> L-Glutamate + NADH + H+ (R00707, EC 1.2.1.88). Catalysed by 1-pyrroline-5-carboxylate dehydrogenase: B7C62_26800.
* L-1-Pyrroline-3-hydroxy-5-carboxylate => Hydroxyproline. Hydroxyproline + NAD+ <=> L-1-Pyrroline-3-hydroxy-5-carboxylate + NADH + H+ (R03291, EC 1.5.1.2). Catalysed by pyrroline-5-carboxylate reductase: B7C62_14265.
* L-1-Pyrroline-3-hydroxy-5-carboxylate => Hydroxyproline. Hydroxyproline + NADP+ <=> L-1-Pyrroline-3-hydroxy-5-carboxylate + NADPH + H+ (R03293, EC 1.5.1.2). Catalysed by pyrroline-5-carboxylate reductase: B7C62_14265.
* L-4-Hydroxyglutamate semialdehyde => L-erythro-4-Hydroxyglutamate. L-erythro-4-Hydroxyglutamate + NADH + H+ <=> L-4-Hydroxyglutamate semialdehyde + NAD+ + H2O (R05051, EC 1.2.1.88). Catalysed by 1-pyrroline-5-carboxylate dehydrogenase: B7C62_26800.
* L-erythro-4-Hydroxyglutamate => (4R)-4-Hydroxy-2-oxoglutarate. L-erythro-4-Hydroxyglutamate + 2-Oxoglutarate <=> (4R)-4-Hydroxy-2-oxoglutarate + L-Glutamate (R05052, EC 2.6.1.1). Catalysed by aspartate aminotransferase: B7C62_16055, B7C62_21815.
* L-1-Pyrroline-3-hydroxy-5-carboxylate => L-erythro-4-Hydroxyglutamate. L-1-Pyrroline-3-hydroxy-5-carboxylate + NAD+ + 2 H2O <=> L-erythro-4-Hydroxyglutamate + NADH + H+ (R04444, EC 1.2.1.88). Catalysed by 1-pyrroline-5-carboxylate dehydrogenase: B7C62_26800.
* L-1-Pyrroline-3-hydroxy-5-carboxylate => L-erythro-4-Hydroxyglutamate. L-1-Pyrroline-3-hydroxy-5-carboxylate + NADP+ + 2 H2O <=> L-erythro-4-Hydroxyglutamate + NADPH + H+ (R04445, EC 1.2.1.88). Catalysed by 1-pyrroline-5-carboxylate dehydrogenase: B7C62_26800.
* L-Proline <=> D-Proline (R01255, EC 5.1.1.4). Catalysed by proline racemase: B7C62_29375.
* D-Proline => 1-Pyrroline-2-carboxylate. D-Proline + Oxygen <=> 1-Pyrroline-2-carboxylate + Hydrogen peroxide (R02894, EC 1.4.3.3). Catalysed by D-amino-acid oxidase: B7C62_32590.

## Other genes on the map
* B7C62_10490: agmatinase [K25365; EC 3.5.3.7, 3.5.3.10]

## Modules complete in this genome
* GABA biosynthesis, eukaryotes, putrescine => GABA (M00135)
* Proline biosynthesis, glutamate => proline (M00015)
* Proline degradation, proline => glutamate (M00970)
* Proline metabolism (M00972)
